Coenzyme metabolism > iron-sulfur cluster assembly machinery > mitochondrial ISC system > transfer phase > assembly factor (IBA57)
Malus domestica, MapMan bin assignment (PLAZA 5.0)

Identifier: 7.11.2.2.4
Parent bin: Coenzyme metabolism > iron-sulfur cluster assembly machinery > mitochondrial ISC system > transfer phase

Genes assigned to this bin (1):
- MD04G1079500
